Urea cycle in Octadecabacter arcticus 238

Class: Nitrogen metabolism. Proteins placed by automatic annotation (unreviewed entries).

Sub-pathway: L-ornithine and urea from L-arginine
Step 1 of 1: arginase (EC 3.5.3.1). Genes: arcA (OA238_c21320, M9RP51)
  L-arginine + H2O = urea + L-ornithine [RHEA:20569]
